Organism: Citrus clementina
Source: MapMan bin assignment (PLAZA 5.0)

Genes assigned to this bin (1):
- LOC18051035 (probable carboxylesterase SOBER1-like)

MapMan bin: External stimuli response > pathogen > effector-triggered immunity (ETI) network > immunity suppressor protein (SOBER/TIPSY)
Identifier: 26.9.2.6
Parent bin: External stimuli response > pathogen > effector-triggered immunity (ETI) network
